A KEGG organism pathway
Organism: Candidatus Fluviicola riflensis (Prokaryotes > Bacteria > Bacteroidota > Fluviicola)
Genes are placed on KEGG's reference pathway by orthology. The organism may not use every step.

Genes
* CHH17_12780: hypothetical protein [K13924; EC 2.1.1.80, 3.1.1.61]

This pathway is Bacterial chemotaxis - Candidatus Fluviicola riflensis.
KEGG pathway flu02030
Class: Cellular Processes > Cell motility

Chemotaxis is the process by which cells sense chemical gradients in their environment and then move towards more favorable conditions. In chemotaxis, events at the receptors control autophosphorylation of the CheA histidine kinase, and the phosphohistidine is the substrate for the response regulator CheY, which catalyzes the transfer of the phosphoryl group to a conserved aspartate. The resulting CheY-P can interact with the switch mechanism in the motor. This interaction causes a change in behavior, such as in direction or speed of rotation of flagella.
